Alanine and aspartate metabolism in Bifidobacterium adolescentis ERR2221193
Subsystem of AGORA2 Bifidobacterium adolescentis ERR2221193, a genome-scale metabolic model of Bifidobacterium adolescentis ERR2221193, version 2.01. It holds 6 reactions and 15 genes.

- L-alanine ⇌ D-alanine in the cytosol. Alanine Racemase (EC 5.1.1.1), encoded by ERR2221193.contigs.RAST.CDS.383 or ERR2221193.contigs.RAST.CDS.1931 or ERR2221193.contigs.RAST.CDS.3437.
- 2 D-alanine + ATP → ADP + D-Alanyl-D-alanine + H+ + phosphate in the cytosol. D-alanine--D-alanine ligase (EC 6.3.2.4), no gene assigned.
- L-aspartate + ATP + L-citrulline → AMP + N(omega)-(L-Arginino)succinate + H+ + Diphosphate in the cytosol. Argininosuccinate Synthase (EC 6.3.4.5), encoded by ERR2221193.contigs.RAST.CDS.2661 or ERR2221193.contigs.RAST.CDS.1540.
- N(omega)-(L-Arginino)succinate ⇌ L-arginine + Fumarate in the cytosol. Argininosuccinate Lyase (EC 4.3.2.1), encoded by ERR2221193.contigs.RAST.CDS.2660 or ERR2221193.contigs.RAST.CDS.1539.
- L-aspartate + ATP + L-glutamine + H2O → AMP + L-asparagine + L-glutamate + H+ + Diphosphate in the cytosol. Asparagine Synthase (Glutamine-Hydrolysing) (EC 6.3.5.4), encoded by ERR2221193.contigs.RAST.CDS.1936.
- 2-Oxoglutarate + L-aspartate ⇌ L-glutamate + Oxaloacetate in the cytosol. Aspartate Transaminase (EC 2.6.1.1), encoded by ERR2221193.contigs.RAST.CDS.3746 or ERR2221193.contigs.RAST.CDS.3693 or ERR2221193.contigs.RAST.CDS.2606 or ERR2221193.contigs.RAST.CDS.804 or ERR2221193.contigs.RAST.CDS.1133 or ERR2221193.contigs.RAST.CDS.62 or ERR2221193.contigs.RAST.CDS.3413.